Riboflavin biosynthesis in Natronorubrum halalkaliphilum

Class: Cofactor biosynthesis. Proteins placed by automatic annotation (unreviewed entries).

Sub-pathway: 2-hydroxy-3-oxobutyl phosphate from D-ribulose 5-phosphate
Step 1 of 1: 3,4-dihydroxy-2-butanone-4-phosphate synthase (EC 4.1.99.12). Genes: ribB (GS429_03825, A0A6B0VK90)
  D-ribulose 5-phosphate = (2S)-2-hydroxy-3-oxobutyl phosphate + formate + H(+) [RHEA:18457]

Sub-pathway: riboflavin from 2-hydroxy-3-oxobutyl phosphate and 5-amino-6-(D-ribitylamino)uracil
Step 1 of 2: 6,7-dimethyl-8-ribityllumazine synthase (EC 2.5.1.78). Genes: ribH (GS429_18950, A0A6B0VT91)
  (2S)-2-hydroxy-3-oxobutyl phosphate + 5-amino-6-(D-ribitylamino)uracil = 6,7-dimethyl-8-(1-D-ribityl)lumazine + phosphate + 2 H2O + H(+) [RHEA:26152]

Not placed at a step:
Member: 2,5-diamino-6-(ribosylamino)-4(3H)-pyrimidinone 5'-phosphate reductase (EC 1.1.1.302). Genes: GS429_16850 (A0A6B0VQC2)
  2,5-diamino-6-(1-D-ribitylamino)pyrimidin-4(3H)-one 5'-phosphate + NADP(+) = 2,5-diamino-6-(1-D-ribosylamino)pyrimidin-4(3H)-one 5'-phosphate + NADPH + H(+) [RHEA:27278]
  2,5-diamino-6-(1-D-ribitylamino)pyrimidin-4(3H)-one 5'-phosphate + NAD(+) = 2,5-diamino-6-(1-D-ribosylamino)pyrimidin-4(3H)-one 5'-phosphate + NADH + H(+) [RHEA:27274]
